Organism: Natronococcus jeotgali DSM 18795. Proteins placed by automatic annotation (unreviewed entries).

Sub-pathway: N-formimidoyl-L-glutamate from L-histidine
Step 1 of 3: histidine ammonia-lyase (EC 4.3.1.3). Genes: C492_15866 (L9X0A0)
  L-histidine = trans-urocanate + NH4(+) [RHEA:21232]
Step 2 of 3: urocanate hydratase (EC 4.2.1.49). Genes: hutU (C492_15846, L9X115), C492_11385 (L9XD06)
  4-imidazolone-5-propanoate = trans-urocanate + H2O [RHEA:13101]
Step 3 of 3: imidazolonepropionase (EC 3.5.2.7). Genes: hutI (C492_15856, L9X3I6), C492_11395 (L9XF81)
  4-imidazolone-5-propanoate + H2O = N-formimidoyl-L-glutamate [RHEA:23660]

Pathway: L-histidine degradation into L-glutamate (amino-acid degradation) in Natronococcus jeotgali DSM 18795.
